Pentose phosphate pathway - Mucilaginibacter mali
KEGG pathway mmab00030
Organism: Mucilaginibacter mali (Prokaryotes > Bacteria > Bacteroidota > Mucilaginibacter)
Projected from a reference pathway through KEGG orthologs, so not all of it need apply to this organism.
Class: Metabolism > Carbohydrate metabolism

The pentose phosphate pathway is a process of glucose turnover that produces NADPH as reducing equivalents and pentoses as essential parts of nucleotides. There are two different phases in the pathway. One is irreversible oxidative phase in which glucose-6P is converted to ribulose-5P by oxidative decarboxylation, and NADPH is generated. The other is reversible non-oxidative phase in which phosphorylated sugars are interconverted to generate xylulose-5P, ribulose-5P, and ribose-5P. Phosphoribosyl pyrophosphate (PRPP) formed from ribose-5P is an activated compound used in the biosynthesis of histidine and purine/pyrimidine nucleotides. This pathway map also shows the Entner-Doudoroff pathway where 6-P-gluconate is dehydrated and then cleaved into pyruvate and glyceraldehyde-3P.

Pentose phosphate pathway (Pentose phosphate cycle) (module M00004, complete in this genome)
Step 1: beta-D-Glucose 6-phosphate => D-Glucono-1,5-lactone 6-phosphate. beta-D-Glucose 6-phosphate + NADP+ <=> D-Glucono-1,5-lactone 6-phosphate + NADPH + H+ (R02736, EC 1.1.1.363, 1.1.1.49). Catalysed by glucose-6-phosphate 1-dehydrogenase: zwf (HQ865_14530). Alternatively: beta-D-Glucose 6-phosphate + NAD+ <=> D-Glucono-1,5-lactone 6-phosphate + NADH + H+ (R10907, EC 1.1.1.363). Catalysed by glucose-6-phosphate 1-dehydrogenase: zwf.
Step 2: D-Glucono-1,5-lactone 6-phosphate => 6-Phospho-D-gluconate. D-Glucono-1,5-lactone 6-phosphate + H2O <=> 6-Phospho-D-gluconate (R02035, EC 3.1.1.31). Catalysed by 6-phosphogluconolactonase: pgl (HQ865_14525); 6-phosphogluconolactonase: HQ865_21260.
Step 3: 6-Phospho-D-gluconate => D-Ribulose 5-phosphate. 6-Phospho-D-gluconate + NADP+ <=> D-Ribulose 5-phosphate + CO2 + NADPH + H+ (R01528, EC 1.1.1.44). Catalysed by 6-phosphogluconate dehydrogenase: gndA (HQ865_14535). Alternatively: 6-Phospho-D-gluconate + NAD+ <=> D-Ribulose 5-phosphate + CO2 + NADH + H+ (R10221, EC 1.1.1.343). Catalysed by 6-phosphogluconate dehydrogenase: gndA.
Step 4: D-Ribulose 5-phosphate <=> D-Xylulose 5-phosphate (R01529, EC 5.1.3.1). Catalysed by ribulose-phosphate 3-epimerase: HQ865_05550.
Step 5: From the product of step 3: D-Ribulose 5-phosphate <=> D-Ribose 5-phosphate. D-Ribose 5-phosphate <=> D-Ribulose 5-phosphate (R01056, EC 5.3.1.6). Catalysed by ribose 5-phosphate isomerase A: rpiA (HQ865_14550); ribose 5-phosphate isomerase B: rpiB (HQ865_23880).
Step 6: D-Ribose 5-phosphate + D-Xylulose 5-phosphate <=> Sedoheptulose 7-phosphate + D-Glyceraldehyde 3-phosphate. Sedoheptulose 7-phosphate + D-Glyceraldehyde 3-phosphate <=> D-Ribose 5-phosphate + D-Xylulose 5-phosphate (R01641, EC 2.2.1.1). Catalysed by transketolase: HQ865_03250, HQ865_03255, HQ865_03380, HQ865_03385, HQ865_03585, HQ865_03590, tkt (HQ865_14555).
Step 7: Sedoheptulose 7-phosphate + D-Glyceraldehyde 3-phosphate <=> D-Erythrose 4-phosphate + D-Fructose 6-phosphate (R08575, EC 2.2.1.2). Catalysed by transaldolase: fsa (HQ865_02770), tal (HQ865_14545).
Step 8: D-Erythrose 4-phosphate + D-Xylulose 5-phosphate <=> D-Fructose 6-phosphate + D-Glyceraldehyde 3-phosphate. D-Fructose 6-phosphate + D-Glyceraldehyde 3-phosphate <=> D-Erythrose 4-phosphate + D-Xylulose 5-phosphate (R01067, EC 2.2.1.1). Catalysed by transketolase: HQ865_03250, HQ865_03255, HQ865_03380, HQ865_03385, HQ865_03585, HQ865_03590, tkt.
Step 9: D-Fructose 6-phosphate <=> alpha-D-Glucose 6-phosphate. alpha-D-Glucose 6-phosphate <=> D-Fructose 6-phosphate (R13199, EC 5.3.1.9). Catalysed by glucose-6-phosphate isomerase: pgi (HQ865_14700).
Step 10: alpha-D-Glucose 6-phosphate <=> beta-D-Glucose 6-phosphate (R02739, EC 5.3.1.9). Catalysed by glucose-6-phosphate isomerase: pgi.

Formaldehyde assimilation, ribulose monophosphate pathway (module M00345, partly present)
Step 1: D-Ribulose 5-phosphate + Formaldehyde <=> D-arabino-Hex-3-ulose 6-phosphate. Reaction R05338. No gene is listed for this step.
Step 2: D-arabino-Hex-3-ulose 6-phosphate <=> D-Fructose 6-phosphate. Reaction R05339. No gene is listed for this step.
Step 3: D-Fructose 6-phosphate => D-Fructose 1,6-bisphosphate. ATP + D-Fructose 6-phosphate <=> ADP + D-Fructose 1,6-bisphosphate (R00756, EC 2.7.1.11). Catalysed by 6-phosphofructokinase 1: pfkA (HQ865_11580), pfkA (HQ865_24545).
Step 4: D-Fructose 1,6-bisphosphate <=> D-Glyceraldehyde 3-phosphate. D-Fructose 1,6-bisphosphate <=> Glycerone phosphate + D-Glyceraldehyde 3-phosphate (R01068, EC 4.1.2.13). Catalysed by fructose-bisphosphate aldolase, class II: fbaA (HQ865_12565).

Further reactions
2-Dehydro-3-deoxy-6-phospho-D-gluconate <=> D-Glyceraldehyde 3-phosphate + Pyruvate (R05605, EC 4.1.2.14). Catalysed by 2-dehydro-3-deoxyphosphogluconate aldolase / (4S)-4-hydroxy-2-oxoglutarate aldolase: HQ865_02725.
D-Ribose 5-phosphate <=> 5-Phospho-alpha-D-ribose 1-diphosphate. ATP + D-Ribose 5-phosphate <=> AMP + 5-Phospho-alpha-D-ribose 1-diphosphate (R01049, EC 2.7.6.1). Catalysed by ribose-phosphate pyrophosphokinase: HQ865_08880, HQ865_17955.
2-Dehydro-3-deoxy-D-gluconate => 2-Dehydro-3-deoxy-6-phospho-D-gluconate. ATP + 2-Dehydro-3-deoxy-D-gluconate <=> ADP + 2-Dehydro-3-deoxy-6-phospho-D-gluconate (R01541, EC 2.7.1.45). Catalysed by 2-dehydro-3-deoxygluconokinase: HQ865_02720.
D-Glyceraldehyde 3-phosphate => 3-Phospho-D-glycerate. D-Glyceraldehyde 3-phosphate + NADP+ + H2O <=> 3-Phospho-D-glycerate + NADPH + H+ (R01058, EC 1.2.1.9). Catalysed by glyceraldehyde-3-phosphate dehydrogenase (NADP+): HQ865_21830.
D-Fructose 1,6-bisphosphate => D-Fructose 6-phosphate. D-Fructose 1,6-bisphosphate + H2O <=> D-Fructose 6-phosphate + Orthophosphate (R00762, EC 3.1.3.11). Catalysed by fructose-1,6-bisphosphatase I: fbp (HQ865_09885).
alpha-D-Glucose 6-phosphate <=> beta-D-Fructose 6-phosphate (R02740, EC 5.3.1.9). Catalysed by glucose-6-phosphate isomerase: pgi.
D-Gluconic acid => 6-Phospho-D-gluconate. ATP + D-Gluconic acid <=> ADP + 6-Phospho-D-gluconate (R01737, EC 2.7.1.12). Catalysed by gluconokinase: HQ865_23120.
D-Glucono-1,5-lactone => D-Gluconic acid. D-Glucono-1,5-lactone + H2O <=> D-Gluconic acid (R01519, EC 3.1.1.17). Catalysed by gluconolactonase: HQ865_09830.

Compounds on the reference map, across all species
Pyruvate; D-Glucose; D-Fructose 6-phosphate; D-Ribose 5-phosphate; D-Glyceraldehyde 3-phosphate; 5-Phospho-alpha-D-ribose 1-diphosphate; D-Ribose; 3-Phospho-D-glycerate; D-Glucono-1,5-lactone; D-Ribulose 5-phosphate; 2-Dehydro-3-deoxy-D-gluconate; beta-D-Glucose; D-Xylulose 5-phosphate; D-Gluconic acid; D-Glycerate; D-Erythrose 4-phosphate; 6-Phospho-D-gluconate; D-Fructose 1,6-bisphosphate; D-Glyceraldehyde; alpha-D-Ribose 1-phosphate; 2-Phospho-D-glycerate; alpha-D-Glucose 6-phosphate; 2-Deoxy-D-ribose 1-phosphate; 2-Deoxy-D-ribose 5-phosphate; D-Ribose 1,5-bisphosphate; beta-D-Glucose 6-phosphate; D-Ribulose 1,5-bisphosphate; 6-Phospho-2-dehydro-D-gluconate; D-Glucono-1,5-lactone 6-phosphate; Deoxyribose; Sedoheptulose; 2-Amino-2-deoxy-D-gluconate; 2-Dehydro-3-deoxy-6-phospho-D-gluconate; Sedoheptulose 7-phosphate; D-arabino-Hex-3-ulose 6-phosphate; 2-Keto-D-gluconic acid; D-Glucosaminate-6-phosphate

Modules complete in this genome
Pentose phosphate pathway (Pentose phosphate cycle) (M00004)
PRPP biosynthesis, ribose-5P => PRPP (M00005)
Pentose phosphate pathway, oxidative phase, glucose-6P => ribulose-5P (M00006)
Pentose phosphate pathway, non-oxidative phase, fructose-6P => ribose-5P (M00007)
Galacturonate degradation, bacteria, galacturonate => pyruvate + glyceraldehyde-3P (M00631)

Related pathways
Glycolysis / Gluconeogenesis; Pentose and glucuronate interconversions; Galactose metabolism; Purine metabolism; Pyrimidine metabolism; Histidine metabolism; Glyoxylate and dicarboxylate metabolism; Vitamin B6 metabolism
